Pathway: Valine, leucine and isoleucine degradation - Collinsella stercoris
KEGG pathway cstc00280
Organism: Collinsella stercoris (Prokaryotes > Bacteria > Actinomycetota > Collinsella)
Derived from the reference map by orthology, which does not show that the pathway is active here.
Class: Metabolism > Amino acid metabolism

Reactions:
* L-Leucine <=> 4-Methyl-2-oxopentanoate. L-Leucine + 2-Oxoglutarate <=> 4-Methyl-2-oxopentanoate + L-Glutamate (R01090, EC 2.6.1.42). Catalysed by branched-chain amino acid aminotransferase: LK434_09535.
* L-Valine <=> 3-Methyl-2-oxobutanoic acid. L-Valine + 2-Oxoglutarate <=> 3-Methyl-2-oxobutanoic acid + L-Glutamate (R01214, EC 2.6.1.42). Catalysed by branched-chain amino acid aminotransferase: LK434_09535.
* L-Isoleucine <=> (S)-3-Methyl-2-oxopentanoic acid. L-Isoleucine + 2-Oxoglutarate <=> (S)-3-Methyl-2-oxopentanoic acid + L-Glutamate (R02199, EC 2.6.1.42). Catalysed by branched-chain amino acid aminotransferase: LK434_09535.
